MapMan bin: Protein translocation > nucleus > nucleocytoplasmic transport > nuclear pore complex (NPC) > central subcomplex > nucleoporin (NUP62)
Species: Cenchrus purpureus
Database: MapMan bin assignment (PLAZA 5.0)
Identifier: 23.5.1.1.6.2
Parent bin: Protein translocation > nucleus > nucleocytoplasmic transport > nuclear pore complex (NPC) > central subcomplex

Genes assigned to this bin (3):
- GWHGAORA030871
- GWHGAORA045498
- GWHGAORA014604
